Pathway: Toluene degradation - Pseudomonas aeruginosa SCV20265
KEGG pathway paes00623
Organism: Pseudomonas aeruginosa SCV20265 (Prokaryotes > Bacteria > other Gammaproteobacteria > Pseudomonas)
Genes are placed on KEGG's reference pathway by orthology. The organism may not use every step.
Class: Metabolism > Xenobiotics biodegradation and metabolism

Reactions
* 4-Methylcatechol => 3-Methyl-cis,cis-hexadienedioate. 4-Methylcatechol + Oxygen <=> 3-Methyl-cis,cis-hexadienedioate (R05299, EC 1.13.11.1). Catalysed by catechol 1,2-dioxygenase: SCV20265_2803.
* 3-Methyl-cis,cis-hexadienedioate => 4-Methylmuconolactone. 4-Methylmuconolactone <=> 3-Methyl-cis,cis-hexadienedioate (R05300, EC 5.5.1.1). Catalysed by muconate cycloisomerase: SCV20265_2801.
* 3-Methyl-cis,cis-hexadienedioate <=> 3-Methylmuconolactone (R09229, EC 5.5.1.1). Catalysed by muconate cycloisomerase: SCV20265_2801.
